Organism: Trichococcus palustris. Proteins placed by automatic annotation (unreviewed entries).

Sub-pathway: 2-oxobutanoate from L-threonine
Step 1 of 1: threonine ammonia-lyase (EC 4.3.1.19). Genes: ilvA (Tpal_714, A0A143YAI7)
  L-threonine = 2-oxobutanoate + NH4(+) [RHEA:22108]

Sub-pathway: L-isoleucine from 2-oxobutanoate
Step 1 of 4: acetolactate synthase (EC 2.2.1.6). Genes: Tpal_712 (A0A143YD65), Tpal_711 (A0A143YD77)
  2 pyruvate + H(+) = (2S)-2-acetolactate + CO2 [RHEA:25249]
Step 2 of 4: ketol-acid reductoisomerase (NADP(+)) (EC 1.1.1.86); ketol-acid reductoisomerase [NAD(P)(+)] (EC 1.1.1.383). Genes: ilvC (Tpal_713, A0A143YAK0)
  (2R)-2,3-dihydroxy-3-methylbutanoate + NADP(+) = (2S)-2-acetolactate + NADPH + H(+) [RHEA:22068]
  (2R,3R)-2,3-dihydroxy-3-methylpentanoate + NADP(+) = (S)-2-ethyl-2-hydroxy-3-oxobutanoate + NADPH + H(+) [RHEA:13493]
Step 3 of 4: dihydroxy-acid dehydratase (EC 4.2.1.9). Genes: ilvD (Tpal_796, A0A143YBE0), ilvD (Tpal_1559, A0A143YKL0)
  (2R,3R)-2,3-dihydroxy-3-methylpentanoate = (S)-3-methyl-2-oxopentanoate + H2O [RHEA:27694]
  (2R)-2,3-dihydroxy-3-methylbutanoate = 3-methyl-2-oxobutanoate + H2O [RHEA:24809]
Step 4 of 4: branched-chain-amino-acid transaminase (EC 2.6.1.42). Genes: Tpal_1889 (A0A143YQA5)
  L-isoleucine + 2-oxoglutarate = (S)-3-methyl-2-oxopentanoate + L-glutamate [RHEA:24801]
  L-leucine + 2-oxoglutarate = 4-methyl-2-oxopentanoate + L-glutamate [RHEA:18321]
  L-valine + 2-oxoglutarate = 3-methyl-2-oxobutanoate + L-glutamate [RHEA:24813]

Pathway: L-isoleucine biosynthesis (amino-acid biosynthesis) in Trichococcus palustris.
